2-deoxy-D-ribose 1-phosphate degradation in Vibrio chagasii

Class: Carbohydrate degradation. Proteins placed by automatic annotation (unreviewed entries).

Sub-pathway: D-glyceraldehyde 3-phosphate and acetaldehyde from 2-deoxy-alpha-D-ribose 1-phosphate
Step 2 of 2: deoxyribose-phosphate aldolase (EC 4.1.2.4). Genes: deoC (BTO10_18695, A0A2S7VGP7)
  2-deoxy-D-ribose 5-phosphate = D-glyceraldehyde 3-phosphate + acetaldehyde [RHEA:12821]
